Microtubule cytoskeleton regulation
Organism: Pan troglodytes. WikiPathways WP2038.
This pathway was inferred from Homo sapiens pathway WP2038.gpml (WP2038_r137713) with a 94.0% conversion rate.
Classified as: cell-extracellular matrix signaling pathway

Microtubules (MTs) are essential for vesicle transport, cellular polarity and the segregation of chromosomes during mitosis. 
MTs are dynamic, undergoing assembly and depolymerization (primarily at the "plus end") by processes actively regulated by signaling pathways. The tubulin dimers that constitute MTs (depicted in green) are bound and sequestered by stathmin (STMN1), enhancing MT dynamics by increasing rapid depolymerization (a.k.a., "MT catastrophe"). 

MT dynamics are also enhanced by collapsin response mediator protein (CRMP2), which increases MT growth by promoting the addition of tubulin dimers onto microtubule plus ends. Other proteins that associate with assembled MTs include those that stabilize MTs (e.g. tau or MAPT), those that promote assembly (e.g., XMAP215), and those that maintain MTs in a dynamic state (e.g., MAP1B). Complexes between the adenomateous polyposis coli (APC) protein and plus end binding proteins (e.g., EB1) stabilize MTs by increasing the duration of the MT elongation phase. MT instability is promoted by several nonmotile kinesins from the kinesin-13 family, e.g., the mitotic centromere associated kinesin, MCAK, by accelerating the transition to catastrophe by weakening the lateral interactions between the protofilaments.

Upstream from these processes, major signaling pathways act to regulate MT dynamics, e.g., those converging on GSK3B, a kinase which targets tau and CRMP2.

Reference: https://www.cellsignal.com/contents/science-pathway-research-cytoskeletal/regulation-of-microtubule-dynamics-signaling-pathway/pathways-micro

Proteins on this pathway have targeted assays available via the CPTAC Assay Portal

Steps of the pathway (the order is not curated; it follows the arrows of the diagram):
1. Neurotrophins modifies (NTRK1, NTRK2, NTRK3)
2. (NTRK1, NTRK2, NTRK3) leads to PI3K
3. PI3K leads to PIP3
4. PIP3 leads to AKT1
5. AKT1 inhibits GSK3B
6. GSK3B inhibits MAPT
7. GSK3B inhibits DPYSL2
8. MAPT leads to MT stability
9. DPYSL2 leads to MAP1B
10. DPYSL2 inhibits MAPRE1
11. DPYSL2 leads to MT polymerization
12. MAP1B leads to MAP1B (dashed line)
13. MAP1B leads to CLIP1
14. CLIP1 leads to Microtubule (dashed line)
15. Microtubule leads to CLIP1 (dashed line)
16. GNAQ leads to DVL1
17. DVL1 inhibits GSK3B
18. EPHB2 leads to MAPKAPK2
19. MAPKAPK2 inhibits GSK3B
20. SPRED1 inhibits TESK2
21. TESK2 inhibits TAOK1
22. TESK2 inhibits CFL2
23. TAOK1 leads to MARK1
24. MARK1 inhibits MAPT
25. CDC42 leads to PARD6A
26. ROCK1 leads to PTEN
27. PTEN inhibits PIP3
28. (PRKCA, PARD6A, F2RL2) inhibits MARK2
29. MARK2 inhibits MAPT
30. RAC1 leads to F2RL2
31. LIMK (LIMK1) inhibits CFL2
32. LIMK (LIMK1) inhibits TPPP
33. TPPP leads to MT stability
34. PIP3 leads to PHLDB2 (PLCXD2)
35. PHLDB2 (PLCXD2) leads to MT stability
36. RHO leads to DIAPH1
37. DIAPH1 leads to DIAPH1 (dashed line)
38. PRKACA inhibits STMN1
39. STMN1 leads to MT catastrophe
40. PAK1 inhibits STMN1
41. ICIS leads to KIF2C
42. KIF2C leads to +/- end destabilizing
43. CDK1 inhibits KIF2C
44. (MAPRE1, APC, DIAPH1) leads to MT stability
45. EPHB2 inhibits STMN1
46. CAMK4 inhibits STMN1
47. XMAP215 leads to + end growth promoting
48. STAT3 inhibits STMN1
49. AURKB inhibits STMN1
50. AURKB inhibits KIF2C
51. CLASP1 leads to MT stability
52. CLIP1 leads to CLIP1 (dashed line)
53. CLIP1 leads to Delivery to MT plus ends (dashed line)
54. Delivery to MT plus ends leads to SRC
55. Delivery to MT plus ends leads to ABL1
56. SRC leads to TIAM1
57. TIAM1 leads to RAC1
58. ABL1 leads to TRIO
59. TRIO leads to RHO
60. TRIO leads to RAC1
61. (RhoGEF, RHO) leads to RHO
62. RHO leads to Focal adhesion
63. GNAQ leads to "Dynamic microtubules"
64. "Dynamic microtubules" inhibits RHO
65. "Dynamic microtubules" leads to Focal adhesion

Also drawn, without a connecting line: CLIP1; PTPRA; MAPRE1; CLASP1; APC

Gene products (48): RHO, MAPT, PLCXD2, TPPP, LIMK1, TESK2, MAPKAPK2, DVL1, PRKCA, PARD6A, TAOK1, SPRED1, ROCK1, RAC1, MARK1, CFL2, GSK3B, MARK2, F2RL2, PTEN, AKT1, EPHB2, CDC42, GNAQ, WNT3A, PTPRA, STAT3, STMN1, PAK1, PRKACA, AURKB, CAMK4, CDK1, KIF2C, ABL1, TRIO, TIAM1, SRC, CLASP1, CLIP1, MAP1B, DPYSL2, MAPRE1, APC, DIAPH1, NTRK1, NTRK2, NTRK3

Small molecules: PIP3 (CHEBI:16618)

Diagram labels: Plus end proteins; Minus end; Plus end
References:
- Etienne-Manneville S (2010) From signaling pathways to microtubule dynamics: the key players. Curr Opin Cell Biol. PMID 20031384
- Anitei M et al. (2011) Bridging membrane and cytoskeleton dynamics in the secretory and endocytic pathways. Nat Cell Biol. PMID 22193159